Organism: Punica granatum
Source: MapMan bin assignment (PLAZA 5.0)

Genes assigned to this bin (2):
- PGR044G1727
- PGR044G2121

MapMan bin: Protein translocation > chloroplast > inner envelope Sec2 post-import insertion system > component SecY2
Identifier: 23.1.4.2
Parent bin: Protein translocation > chloroplast > inner envelope Sec2 post-import insertion system
